AGORA2 Peptoniphilus lacrimalis 315 B: Peptide metabolism
Organism: Peptoniphilus lacrimalis 315 B
18 reactions and 4 genes.
Reactions are grouped by the subsystem they have in other AGORA2 strains.

reaction | equation | compartment | EC | gene rule | PMID
Hydrolysis of L-alanyl-L-aspartate | L-alanyl-L-aspartate + H2O ⇌ L-alanine + L-aspartate | cytoplasm | 3.4.11.23 | HMPREF0628_RS04005 or HMPREF0628_RS03405 or HMPREF0628_RS05780 or HMPREF0628_RS01205 | -
Hydrolysis of L-alanyl-L-glutamine | L-alanyl-L-glutamine + H2O ⇌ L-alanine + L-glutamine | cytoplasm | 3.4.11.23 | HMPREF0628_RS04005 or HMPREF0628_RS03405 or HMPREF0628_RS05780 or HMPREF0628_RS01205 | -
Hydrolysis of L-alanyl-L-glutamate | L-alanyl-L-glutamate + H2O ⇌ L-alanine + L-glutamate | cytoplasm | 3.4.11.23 | HMPREF0628_RS04005 or HMPREF0628_RS03405 or HMPREF0628_RS05780 or HMPREF0628_RS01205 | -
Hydrolysis of L-alanylglycine | L-alanylglycine + H2O ⇌ L-alanine + Glycine | cytoplasm | 3.4.11.23 | HMPREF0628_RS04005 or HMPREF0628_RS03405 or HMPREF0628_RS05780 or HMPREF0628_RS01205 | -
Hydrolysis of L-alanyl-L-histidine | L-alanyl-L-histidine + H2O ⇌ L-alanine + L-histidine | cytoplasm | 3.4.11.23 | HMPREF0628_RS04005 or HMPREF0628_RS03405 or HMPREF0628_RS05780 or HMPREF0628_RS01205 | -
Hydrolysis of L-alanyl-L-leucine | L-alanyl-L-leucine + H2O ⇌ L-alanine + L-leucine | cytoplasm | 3.4.11.23 | HMPREF0628_RS04005 or HMPREF0628_RS03405 or HMPREF0628_RS05780 or HMPREF0628_RS01205 | -
Hydrolysis of L-alanyl-L-threonine | L-alanyl-L-threonine + H2O ⇌ L-alanine + L-threonine | cytoplasm | 3.4.11.23 | HMPREF0628_RS04005 or HMPREF0628_RS03405 or HMPREF0628_RS05780 or HMPREF0628_RS01205 | -
Hydrolysis of L-methionyl-L-alanine | H2O + L-methionyl-L-alanine ⇌ L-alanine + L-methionine | cytoplasm | 3.4.11.23 | HMPREF0628_RS04005 or HMPREF0628_RS03405 or HMPREF0628_RS05780 or HMPREF0628_RS01205 | -
Hydrolysis of Glycyl-L-methionine | Glycyl-L-methionine + H2O ⇌ Glycine + L-methionine | cytoplasm | 3.4.11.23 | HMPREF0628_RS04005 or HMPREF0628_RS03405 or HMPREF0628_RS05780 or HMPREF0628_RS01205 | -
Hydrolysis of Glycyl-L-asparagine | Glycyl-L-asparagine + H2O ⇌ L-asparagine + Glycine | cytoplasm | 3.4.11.23 | HMPREF0628_RS04005 or HMPREF0628_RS03405 or HMPREF0628_RS05780 or HMPREF0628_RS01205 | -
Hydrolysis of Glycyl-L-aspartate | Glycyl-L-aspartate + H2O ⇌ L-aspartate + Glycine | cytoplasm | 3.4.11.23 | HMPREF0628_RS04005 or HMPREF0628_RS03405 or HMPREF0628_RS05780 or HMPREF0628_RS01205 | -
Hydrolysis of Glycyl-L-glutamine | Glycyl-L-glutamine + H2O ⇌ L-glutamine + Glycine | cytoplasm | 3.4.11.23 | HMPREF0628_RS04005 or HMPREF0628_RS03405 or HMPREF0628_RS05780 or HMPREF0628_RS01205 | -
Hydrolysis of Glycyl-L-glutamate | Glycyl-L-glutamate + H2O ⇌ L-glutamate + Glycine | cytoplasm | 3.4.11.23 | HMPREF0628_RS04005 or HMPREF0628_RS03405 or HMPREF0628_RS05780 or HMPREF0628_RS01205 | -
Hydrolysis of Glycylleucine | Glycylleucine + H2O ⇌ Glycine + L-leucine | cytoplasm | 3.4.11.2 | HMPREF0628_RS04005 or HMPREF0628_RS03405 or HMPREF0628_RS05780 or HMPREF0628_RS01205 | -
Hydrolysis of Glycylphenylalanine | Glycylphenylalanine + H2O ⇌ Glycine + L-phenylalanine | cytoplasm | 3.4.11.2 | HMPREF0628_RS04005 or HMPREF0628_RS03405 or HMPREF0628_RS05780 or HMPREF0628_RS01205 | -
Hydrolysis of Prolylglycine | Glycylproline + H2O ⇌ Glycine + L-proline | cytoplasm | 3.4.13.18 | HMPREF0628_RS04005 or HMPREF0628_RS03405 or HMPREF0628_RS05780 or HMPREF0628_RS01205 | -
Hydrolysis of Glycyl-L-tyrosine | Glycyl-L-tyrosine + H2O ⇌ Glycine + L-tyrosine | cytoplasm | 3.4.11.23 | HMPREF0628_RS04005 or HMPREF0628_RS03405 or HMPREF0628_RS05780 or HMPREF0628_RS01205 | -
Gly-Cys aminopeptidase | Gly-Cys + H2O → L-cysteine + Glycine | cytoplasm | - | HMPREF0628_RS04005 or HMPREF0628_RS03405 or HMPREF0628_RS05780 or HMPREF0628_RS01205 | -

Genes: HMPREF0628_RS04005, HMPREF0628_RS03405, HMPREF0628_RS05780, HMPREF0628_RS01205